A KEGG organism pathway
Organism: Glaesserella sp. 15-184 (Prokaryotes > Bacteria > other Gammaproteobacteria > Glaesserella)
The steps and any description are KEGG's general ones. This genome's genes are matched to them by orthology.
Only part of this genome's gene assignments is listed here.

Reaction sequence 1 (genes listed for only part of it)
1) D-Glyceraldehyde 3-phosphate + Pyruvate <=> 1-Deoxy-D-xylulose 5-phosphate. Pyruvate + D-Glyceraldehyde 3-phosphate <=> 1-Deoxy-D-xylulose 5-phosphate + CO2 (R05636, EC 2.2.1.7). Catalysed by 1-deoxy-D-xylulose-5-phosphate synthase: CJD39_04865.
2) 1-Deoxy-D-xylulose 5-phosphate => 2-C-Methyl-D-erythritol 4-phosphate. 2-C-Methyl-D-erythritol 4-phosphate + NADP+ <=> 1-Deoxy-D-xylulose 5-phosphate + NADPH + H+ (R05688, EC 1.1.1.267). Catalysed by 1-deoxy-D-xylulose-5-phosphate reductoisomerase: CJD39_01845.
3) 2-C-Methyl-D-erythritol 4-phosphate => 4-(Cytidine 5'-diphospho)-2-C-methyl-D-erythritol. 2-C-Methyl-D-erythritol 4-phosphate + CTP <=> 4-(Cytidine 5'-diphospho)-2-C-methyl-D-erythritol + Diphosphate (R05633, EC 2.7.7.60). Catalysed by 2-C-methyl-D-erythritol 4-phosphate cytidylyltransferase: CJD39_02440.
4) 4-(Cytidine 5'-diphospho)-2-C-methyl-D-erythritol => 2-Phospho-4-(cytidine 5'-diphospho)-2-C-methyl-D-erythritol. 4-(Cytidine 5'-diphospho)-2-C-methyl-D-erythritol + ATP <=> 2-Phospho-4-(cytidine 5'-diphospho)-2-C-methyl-D-erythritol + ADP (R05634, EC 2.7.1.148). Catalysed by 4-diphosphocytidyl-2-C-methyl-D-erythritol kinase: CJD39_02380.
5) 2-Phospho-4-(cytidine 5'-diphospho)-2-C-methyl-D-erythritol => 2-C-Methyl-D-erythritol 2,4-cyclodiphosphate. 2-Phospho-4-(cytidine 5'-diphospho)-2-C-methyl-D-erythritol <=> 2-C-Methyl-D-erythritol 2,4-cyclodiphosphate + CMP (R05637, EC 4.6.1.12). Catalysed by 2-C-methyl-D-erythritol 2,4-cyclodiphosphate synthase: CJD39_02435.
6) 2-C-Methyl-D-erythritol 2,4-cyclodiphosphate => 1-Hydroxy-2-methyl-2-butenyl 4-diphosphate. 2-C-Methyl-D-erythritol 2,4-cyclodiphosphate + 2 Reduced ferredoxin <=> 1-Hydroxy-2-methyl-2-butenyl 4-diphosphate + H2O + 2 Oxidized ferredoxin (R08689, EC 1.17.7.1). Catalysed by (E)-4-hydroxy-3-methylbut-2-enyl-diphosphate synthase: CJD39_05940. Alternatively: 1-Hydroxy-2-methyl-2-butenyl 4-diphosphate + H2O + Oxidized flavodoxin <=> 2-C-Methyl-D-erythritol 2,4-cyclodiphosphate + Reduced flavodoxin (R10859, EC 1.17.7.3). Catalysed by (E)-4-hydroxy-3-methylbut-2-enyl-diphosphate synthase: CJD39_05940.
7) 1-Hydroxy-2-methyl-2-butenyl 4-diphosphate => Isopentenyl diphosphate. 1-Hydroxy-2-methyl-2-butenyl 4-diphosphate + 2 Reduced ferredoxin + 2 H+ <=> Isopentenyl diphosphate + 2 Oxidized ferredoxin + H2O (R05884, EC 1.17.7.4). Catalysed by 4-hydroxy-3-methylbut-2-en-1-yl diphosphate reductase: CJD39_08565.
8) Isopentenyl diphosphate <=> Dimethylallyl diphosphate. Reaction R01123.

Reaction sequence 2 (genes listed for only part of it)
1) Dimethylallyl diphosphate + Isopentenyl diphosphate => Geranyl diphosphate. Dimethylallyl diphosphate + Isopentenyl diphosphate <=> Diphosphate + Geranyl diphosphate (R01658, EC 2.5.1.1). Catalysed by farnesyl diphosphate synthase: CJD39_04110.
2) Geranyl diphosphate + Isopentenyl diphosphate => trans,trans-Farnesyl diphosphate. Geranyl diphosphate + Isopentenyl diphosphate <=> Diphosphate + trans,trans-Farnesyl diphosphate (R02003, EC 2.5.1.10). Catalysed by farnesyl diphosphate synthase: CJD39_04110.
3) trans,trans-Farnesyl diphosphate + Isopentenyl diphosphate => Geranylgeranyl diphosphate. Reaction R02061.

Further reactions
* trans-Anhydromevalonate 5-phosphate => Isopentenyl phosphate. trans-Anhydromevalonate 5-phosphate <=> Isopentenyl phosphate + CO2 (R12895, EC 4.1.1.126). Catalysed by flavin prenyltransferase: CJD39_04280.
* 1-Hydroxy-2-methyl-2-butenyl 4-diphosphate => Dimethylallyl diphosphate. Dimethylallyl diphosphate + 2 Oxidized ferredoxin + H2O <=> 1-Hydroxy-2-methyl-2-butenyl 4-diphosphate + 2 Reduced ferredoxin + 2 H+ (R08210, EC 1.17.7.4). Catalysed by 4-hydroxy-3-methylbut-2-en-1-yl diphosphate reductase: CJD39_08565.
* trans,trans-Farnesyl diphosphate => di-trans,poly-cis-Undecaprenyl diphosphate. trans,trans-Farnesyl diphosphate + 8 Isopentenyl diphosphate <=> di-trans,poly-cis-Undecaprenyl diphosphate + 8 Diphosphate (R06447, EC 2.5.1.31). Catalysed by undecaprenyl diphosphate synthase: CJD39_01655.
* trans,trans-Farnesyl diphosphate => all-trans-Octaprenyl diphosphate. trans,trans-Farnesyl diphosphate + 5 Isopentenyl diphosphate <=> all-trans-Octaprenyl diphosphate + 5 Diphosphate (R09248, EC 2.5.1.90). Catalysed by octaprenyl-diphosphate synthase: CJD39_07900.

The pathway described above: Terpenoid backbone biosynthesis - Glaesserella sp. 15-184
KEGG pathway gle00900
Class: Metabolism > Metabolism of terpenoids and polyketides
